(R,R)-butane-2,3-diol biosynthesis in Dickeya parazeae Ech586

Class: Polyol metabolism. Proteins placed by automatic annotation (unreviewed entries).

Sub-pathway: (R,R)-butane-2,3-diol from pyruvate
Step 2 of 3: acetolactate decarboxylase (EC 4.1.1.5). Genes: Dd586_0624 (D2BS98)
  (2S)-2-acetolactate + H(+) = (R)-acetoin + CO2 [RHEA:21580]
